Organism: Sus scrofa

Ligands in cell-cell communication lists:
- BMP10: listed by ConnectomeDB2025; inferred from the human pair; PMID 22718755
- BMP2: listed by ConnectomeDB2025; inferred from the human pair; PMID 21702718, 9748228
- BMP3: listed by ConnectomeDB2025; inferred from the human pair; PMID 17924656, 22074949
- BMP6: listed by ConnectomeDB2025; inferred from the human pair; PMID 10504300
- BMP7: listed by ConnectomeDB2025; inferred from the human pair; PMID 19735544, 9748228
- BMP8A: listed by ConnectomeDB2025; inferred from the human pair; PMID 28465413
- GDF1: listed by ConnectomeDB2025; inferred from the human pair; PMID 17936261
- GDF11: listed by ConnectomeDB2025; inferred from the human pair; PMID 12414726
- GDF2: listed by ConnectomeDB2025; inferred from the human pair; PMID 15851468, 17311849, 22718755
- GDF3: listed by ConnectomeDB2025; inferred from the human pair; PMID 17936261
- GDF5: listed by ConnectomeDB2025; inferred from the human pair; PMID 19735544, 8702914
- GDF6: listed by ConnectomeDB2025; inferred from the human pair; PMID 21702718
- GDF7: listed by ConnectomeDB2025; inferred from the human pair; PMID 21702718
- INHA (Inhibin alpha chain): listed by ConnectomeDB2025; inferred from the human pair; PMID 12493742
- INHBA (Inhibin beta A chain): listed by ConnectomeDB2025; inferred from the human pair; PMID 9202237
- INHBB (Inhibin beta B chain): listed by ConnectomeDB2025; inferred from the human pair; PMID 9202237
- INHBC: listed by ConnectomeDB2025; inferred from the human pair; PMID 25180271
- INHBE: listed by ConnectomeDB2025; inferred from the human pair; PMID 9748228
- LEFTY2: listed by ConnectomeDB2025; inferred from the human pair; PMID 11952836
- MSTN (Growth/differentiation factor 8): listed by ConnectomeDB2025; inferred from the human pair; PMID 11459935, 14517293, 25641196
- NODAL: listed by ConnectomeDB2025; inferred from the human pair; PMID 11485994, 11952836

Receptor: ACVR2B
Protein name: Activin receptor type-2B